MapMan bin: Carbohydrate metabolism > sucrose metabolism > translocation > sucrose transporter
Species: Saccharum spontaneum
Database: MapMan bin assignment (PLAZA 5.0)
Identifier: 3.1.3.1
Parent bin: Carbohydrate metabolism > sucrose metabolism > translocation

Genes assigned to this bin (2):
- Sspon.04G0021620-2P
- Sspon.04G0021620-1B
